# Muc3a
Organism: Rattus norvegicus (translated from human by orthology)
Evidence: text mining, prediction, high-throughput screens or automatic expansion of pathway diagrams; not curated as such by hand
Identifier: A0A8I6GLS1

Text-mined or predicted regulation:
1. Transcription factors without a cited paper, each regulates transcription of Muc3a: Egr1, Foxa1, Gata3, Hnf4a, Prdm14, Tfap2c, Zfp263 [PAZAR, DoRothEA confidence D]